Organism: Actinidia chinensis
Source: MapMan bin assignment (PLAZA 5.0)

Genes assigned to this bin (3):
- Actinidia03739
- Actinidia20448
- Actinidia30653

MapMan bin: RNA biosynthesis > transcriptional regulation > transcription factor (DPB3)
Identifier: 15.5.48
Parent bin: RNA biosynthesis > transcriptional regulation
